7-cyano-7-deazaguanine biosynthesis in Halopelagius inordinatus

Class: Purine metabolism. Proteins placed by automatic annotation (unreviewed entries).

Member: 7-carboxy-7-deazaguanine synthase (EC 4.3.99.3). Genes: queE (SAMN04488063_3032, A0A1I2V257)
  6-carboxy-5,6,7,8-tetrahydropterin + H(+) = 7-carboxy-7-carbaguanine + NH4(+) [RHEA:27974]
Member: 7-cyano-7-deazaguanine synthase (EC 6.3.4.20). Genes: queC (SAMN04488063_3031, A0A1I2UYL5)
  7-carboxy-7-carbaguanine + NH4(+) + 2 ATP = 7-cyano-7-carbaguanine + 2 AMP + 2 diphosphate + 2 H(+) [RHEA:27982]
